Organism: Paralysiella testudinis. Proteins placed by automatic annotation (unreviewed entries).

Sub-pathway: menaquinol from 1,4-dihydroxy-2-naphthoate
Step 1 of 2: 1,4-dihydroxy-2-naphthoate polyprenyltransferase (EC 2.5.1.74). Genes: menA (JQU52_04905, A0A892ZJU0)
  an all-trans-polyprenyl diphosphate + 1,4-dihydroxy-2-naphthoate + H(+) = a 2-demethylmenaquinol + CO2 + diphosphate [RHEA:26478]
Step 2 of 2: demethylmenaquinone methyltransferase (EC 2.1.1.163); 2-methoxy-6-polyprenyl-1,4-benzoquinol methylase (EC 2.1.1.201). Genes: ubiE (JQU52_08105, A0A892ZDM0)
  a 2-demethylmenaquinol + S-adenosyl-L-methionine = a menaquinol + S-adenosyl-L-homocysteine + H(+) [RHEA:42640]
  a 2-methoxy-6-(all-trans-polyprenyl)benzene-1,4-diol + S-adenosyl-L-methionine = a 5-methoxy-2-methyl-3-(all-trans-polyprenyl)benzene-1,4-diol + S-adenosyl-L-homocysteine + H(+) [RHEA:28286]

Pathway: menaquinone biosynthesis (quinol/quinone metabolism) in Paralysiella testudinis.
